Protein glycosylation in Methylosinus trichosporium OB3b

Class: Protein modification. Proteins placed by automatic annotation (unreviewed entries).

Other members. Genes: CQW49_18915 (A0A2D2D656)
